Organism: Triticum turgidum
Source: MapMan bin assignment (PLAZA 5.0)

Genes assigned to this bin (2):
- TRITD4Av1G256200
- TRITD1Bv1G015610

MapMan bin: Amino acid metabolism > biosynthesis > aspartate family > aspartate-derived amino acids > methionine > salvage pathway > methylthioadenosine nucleosidase (MTN)
Identifier: 4.1.2.2.6.4.1
Parent bin: Amino acid metabolism > biosynthesis > aspartate family > aspartate-derived amino acids > methionine > salvage pathway
